DUMP biosynthesis in Kribbella amoyensis

Class: Pyrimidine metabolism. Proteins placed by automatic annotation (unreviewed entries).

Sub-pathway: dUMP from dCTP
Step 1 of 1: dCTP deaminase (dUMP-forming) (EC 3.5.4.30). Genes: dcd (FB561_1384, A0A561BN41)
  dCTP + 2 H2O = dUMP + NH4(+) + diphosphate [RHEA:19205]

Sub-pathway: dUMP from dCTP (dUTP route)
Step 2 of 2: dUTP diphosphatase (EC 3.6.1.23). Genes: dut (FB561_4991, A0A561BYQ5)
  dUTP + H2O = dUMP + diphosphate + H(+) [RHEA:10248]
